A KEGG organism pathway
Organism: Eikenella corrodens (Prokaryotes > Bacteria > Betaproteobacteria > Eikenella)
Genes are placed on KEGG's reference pathway by orthology. The organism may not use every step.

Reactions
* Phosphatidylcholine => (9Z,12Z,15Z)-Octadecatrienoic acid. Phosphatidylcholine + H2O <=> 1-Acyl-sn-glycero-3-phosphocholine + (9Z,12Z,15Z)-Octadecatrienoic acid (R07859, EC 3.1.1.4). Catalysed by phospholipase A1/A2: SAMEA4412678_1552.
* Phosphatidylcholine => (9Z,12Z,15Z)-Octadecatrienoic acid. Phosphatidylcholine + H2O <=> 2-Acyl-sn-glycero-3-phosphocholine + (9Z,12Z,15Z)-Octadecatrienoic acid (R07860, EC 3.1.1.32). Catalysed by phospholipase A1/A2: SAMEA4412678_1552.

This pathway is alpha-Linolenic acid metabolism - Eikenella corrodens.
KEGG pathway ecor00592
Class: Metabolism > Lipid metabolism
